One subsystem of EMBL GEMs Bacillus niameyensis SIT3, a genome-scale metabolic model of Bacillus niameyensis SIT3: 29 reactions and 6 genes.
The model file names no subsystems; reactions are grouped by the subsystem or pathway that their identifiers have in BiGG, VMH, KEGG or MetaCyc, so a group may be only a fragment of its pathway.

- Calcium [cytosol] + Sodium [periplasm] <=> Sodium [cytosol] + Calcium [periplasm]. Calcium / sodium antiporter (1:1), no gene assigned.
- H+ [cytosol] + 2 Chloride [periplasm] => 2 Chloride [cytosol] + H+ [periplasm]. Chloride transport out via proton antiport (2:1) (periplasm), no gene assigned.
- 4 Cu+ + 4 H+ + O2 => 4 Cu2+ + 2 H2O in the periplasm. Cuprous Oxidase (Cu+1) (EC 1.16.3), encoded by WP_062106758.1.
- Cu2+ [periplasm] => Cu2+ [cytosol]. Copper transport in via permease (no H+), encoded by WP_062108181.1.
- ATP [cytosol] + Cu2+ [cytosol] + H2O [cytosol] => ADP [cytosol] + H+ [cytosol] + Phosphate [cytosol] + Cu2+ [periplasm]. Copper (Cu+2) ABC transporter (periplasm) (EC 3.6.3.4), encoded by WP_062109166.1.
- Reduced FMN + Isethionic acid + O2 => FMN + Glycolaldehyde + H+ + H2O + Sulfite in the cytosol. FMNH2-dependent monooxygenase (EC 1.14.14.5), no gene assigned.
- Ethanesulfonate + Reduced FMN + O2 => Acetaldehyde + FMN + H+ + H2O + Sulfite in the cytosol. FMNH2-dependent monooxygenase (ethanesulfonate), no gene assigned.
- ATP [cytosol] + H2O [cytosol] + Fe2+ [periplasm] => ADP [cytosol] + Fe2+ [cytosol] + H+ [cytosol] + Phosphate [cytosol]. Iron (II) transport via ABC system (periplasm), encoded by WP_062107997.1.
- Fe2+ [periplasm] => Fe2+ [cytosol]. Iron (+2) transport in via permease (no H+), encoded by WP_062108181.1.
- 4 Fe2+ + 4 H+ + O2 => 4 Fe3+ + 2 H2O in the periplasm. Ferroxidase (EC 1.16.3.1), encoded by WP_062106758.1.
- ATP [cytosol] + H2O [cytosol] + Hg2+ [cytosol] => ADP [cytosol] + H+ [cytosol] + Phosphate [cytosol] + Hg2+ [periplasm]. Mercury (Hg+2) ABC transporter (periplasm), encoded by WP_062109166.1.
- Potassium [cytosol] + H+ [periplasm] => H+ [cytosol] + Potassium [periplasm]. Potassium transport out via proton antiport (periplasm), encoded by WP_062107350.1.
- ATP [cytosol] + H2O [cytosol] + Magnesium [periplasm] => ADP [cytosol] + H+ [cytosol] + Magnesium [cytosol] + Phosphate [cytosol]. Magnesium (Mg+2) ABC transporter (ubtake, periplasm) (EC 3.6.3.2), encoded by WP_084782417.1.
- Mn2+ [periplasm] => Mn2+ [cytosol]. Manganese transport in via permease (no H+), encoded by WP_062108181.1.
- ATP [cytosol] + H2O [cytosol] + Molybdate [periplasm] => ADP [cytosol] + H+ [cytosol] + Molybdate [cytosol] + Phosphate [cytosol]. Molybdate transport via ABC system (periplasm) (EC 3.6.3.29), no gene assigned.
- Sodium [cytosol] + H+ [periplasm] => H+ [cytosol] + Sodium [periplasm]. Sodium transport out via proton antiport (cytoplasm to periplasm), encoded by WP_062107350.1.
- Ammonium [periplasm] <=> Ammonium [cytosol]. Ammonia reversible transport (periplasm), spontaneous (no gene).
- ATP [cytosol] + H2O [cytosol] + Nickel [cytosol] => ADP [cytosol] + H+ [cytosol] + Phosphate [cytosol] + Nickel [periplasm]. Nickle (Ni+2) ABC transporter (periplasm) (EC 3.6.3.24), encoded by WP_062109166.1.
- O2 [periplasm] <=> O2 [cytosol]. O2 transport via diffusion (periplasm), spontaneous (no gene).
- ATP [cytosol] + H2O [cytosol] + Salmochelin-S4-Fe-III [periplasm] => ADP [cytosol] + H+ [cytosol] + Phosphate [cytosol] + Salmochelin-S4-Fe-III [cytosol]. Salmochelin S4 Fe III transport via ABC system periplasm, no gene assigned.
- Reduced FMN + 2 Salmochelin-S4-Fe-III => 2 Fe2+ + FMN + 2 H+ + 2 Salmochelin-S4 in the cytosol. Salmochelin S4 Fe III reduction Fe III unloading, no gene assigned.
- H+ [periplasm] + Salmochelin-S4 [periplasm] => H+ [cytosol] + Salmochelin-S4 [extracellular space]. Salmochelin S4 transport secretion periplasm, no gene assigned.
- H+ [periplasm] + Sulfate [periplasm] => H+ [cytosol] + Sulfate [cytosol]. Sulfate transport in via proton symport (periplasm to cytoplasm), no gene assigned.
- ATP [cytosol] + Cadmium [cytosol] + H2O [cytosol] => ADP [cytosol] + H+ [cytosol] + Phosphate [cytosol] + Cadmium [periplasm]. Cadmium (Cd+2) ABC transporter (periplasm) (EC 3.6.3.46), encoded by WP_062109166.1.
- Cadmium [periplasm] => Cadmium [cytosol]. Cadmium (+2) transport in via permease (no H+), encoded by WP_062108181.1.
- ATP [cytosol] + Co2+ [cytosol] + H2O [cytosol] => ADP [cytosol] + H+ [cytosol] + Phosphate [cytosol] + Co2+ [periplasm]. Cobalt (Co+2) ABC transporter (periplasm), encoded by WP_062109166.1.
- Co2+ [periplasm] => Co2+ [cytosol]. Cobalt transport in via permease (no H+), encoded by WP_062108181.1.
- ATP [cytosol] + H2O [cytosol] + Zinc [cytosol] => ADP [cytosol] + H+ [cytosol] + Phosphate [cytosol] + Zinc [periplasm]. Zinc (Zn+2) ABC transporter, efflux (periplasm) (EC 3.6.3.5), encoded by WP_062109166.1.
- Zinc [periplasm] => Zinc [cytosol]. Zinc transport in via permease (no H+), encoded by WP_062108181.1.

Genes: WP_062109166.1, WP_062108181.1, WP_062106758.1, WP_062107997.1, WP_062107350.1, WP_084782417.1

Subsystem: Inorganic Ion Transport and Metabolism